EMBL GEMs Agromyces flavus CPCC 202695: genome-scale metabolic model of Agromyces flavus CPCC 202695
Built automatically with CarveMe from the RefSeq genome (Machado et al. 2018, PMID 30192979).

The model has 1335 reactions, 950 metabolites and 779 genes. Metabolites by compartment: cytosol 701, extracellular space 138, periplasm 111.
The model file names no subsystems; reactions are grouped by the subsystem or pathway that their identifiers have in BiGG, VMH, KEGG or MetaCyc, so a group may be only a fragment of its pathway.

Subsystems (reactions, genes):
- Exchange and demand reactions: 139, 0
- Cofactor and Prosthetic Group Biosynthesis: 109, 92
- Nucleotide Salvage Pathway: 99, 54
- Alternate Carbon Metabolism: 84, 75
- Transport, Inner Membrane: 82, 62
- Transport: 82, 83
- Cell Envelope Biosynthesis: 52, 38
- Membrane Lipid Metabolism: 46, 16
- Glycerophospholipid metabolism: 38, 13
- Transport, Outer Membrane Porin: 34, 1
- Transport, extracellular: 32, 22
- Arginine and proline metabolism: 25, 30
- Inorganic Ion Transport and Metabolism: 25, 12
- Glycolysis / Gluconeogenesis: 24, 40
- Oxidative Phosphorylation: 23, 33
- Purine and Pyrimidine Biosynthesis: 21, 23
- Valine, leucine, and isoleucine metabolism: 20, 15
- Tyrosine, Tryptophan, and Phenylalanine Metabolism: 19, 23
- Methionine Metabolism: 18, 14
- Reactions with no subsystem: 18, 11
- Citric Acid Cycle: 14, 19
- Histidine metabolism: 14, 14
- Amino acids and related molecules: 13, 9
- Threonine and Lysine Metabolism: 13, 18
- Folate Metabolism: 13, 12
- Carbohydrates and related molecules: 12, 5
- Pyruvate metabolism: 11, 11
- Cysteine Metabolism: 11, 15
- Glycine and Serine Metabolism: 11, 12
- Pentose phosphate pathway: 11, 11
- Aromatic Compound degradation: 8, 2
- Nitrogen metabolism: 7, 6
- 4 hydroxyphenylacetate catabolism: 6, 4
- Aromatic Compounds Degradation, B Ketoadipate pathway: 6, 6
- Transport, Outer Membrane: 6, 1
- Lysine metabolism: 6, 5
- Xylan Metabolism: 6, 3
- Glutamate metabolism: 6, 9
- Nucleotides and nucleic acids: 5, 1
- Alanine and Aspartate Metabolism: 5, 7
- Methylglyoxal Metabolism: 5, 7
- Polyprenyl Metabolism: 5, 2
- Anaplerotic Reactions: 5, 6
- Pyrimidine metabolism: 4, 3
- Valine, leucine and isoleucine degradation: 4, 2
- Fatty acid activation: 4, 4
- Galactose metabolism: 4, 2
- Glycine, serine, alanine, and threonine metabolism: 4, 3
- Lipopolysaccharide Biosynthesis / Recycling: 4, 0
- Glycolysis: 3, 2
- Aromatic Acid Breakdown: 3, 2
- Tyrosine metabolism: 3, 2
- Lipids: 3, 2
- Fatty Acid Degradation: 3, 6
- Vitamins and Cofactor Biosynthesis: 3, 3
- Nucleotide Metabolism: 3, 3
- TCA cycle: 3, 6
- Amino Acid Metabolism: 3, 4
- Glycerolipid metabolism: 3, 4
- Starch and sucrose metabolism: 3, 5
- Central Metabolism: 3, 5
- Glyoxylate and dicarboxylate metabolism: 3, 5
- Mannan Metabolism: 3, 1
- PHAs Metabolism: 2, 1
- Propanoate metabolism: 2, 3
- Redox Metabolism: 2, 6
- Sulfur metabolism: 2, 1
- Glycine, serine and threonine metabolism: 2, 2
- Butanoate metabolism: 2, 2
- Aromatic Compounds Degradation, Toluene Pathway: 2, 2
- Other Amino Acid Metabolism: 2, 2
- Folate biosynthesis: 2, 2
- Riboflavin metabolism: 2, 2
- Phosphate and sulfur: 2, 0
- Membrane bioenergetics: 2, 2
- Glucan Metabolism: 2, 3
- Purine metabolism: 2, 1
- Channel-type facilitator: 2, 6
- Laminarine Metabolism: 2, 3
- Sugar Metabolism: 2, 2
- Biomass and maintenance functions: 2, 3
- Gluconeogenesis: 2, 3
- Respiration: 2, 2
- Fructose and mannose metabolism: 2, 1
- Cofactor Metabolism: 2, 2
- Benzoate degradation: 1, 2
- Urea cycle and metabolism of amino groups: 1, 1
- Aminosugars metabolism: 1, 1
- Pyruvate Met: 1, 1
- IMP Biosynthesis: 1, 3
- Ubiquinone Biosynthesis: 1, 1
- Urea cycle/amino group metabolism: 1, 1
- ARG transport: 1, 1
- Alternate Carbon and Nitrogen source, Amines and Polyamines Metabolism: 1, 1
- UTP/CTP de novo Synthesis: 1, 1
- Phenylacetyl-CoA pathway: 1, 3
- Fatty Acid Metabolism: 1, 1
- Fatty acid synthesis: 1, 0
- Photosynthesis: 1, 0
- One carbon pool by folate: 1, 2
- Putative Transporters: 1, 1
- Glyoxylate Metabolism: 1, 1
- Respiratory chain: 1, 0
- Inositol phosphate metabolism: 1, 0
- 1 2 Propanediol Catabolism: 1, 1
- Inositol Metabolism: 1, 2
- Nicotinate and nicotinamide metabolism: 1, 1
- Other: 1, 0
- NAD Metabolism: 1, 0
- Phenylalanine metabolism: 1, 5
- CoA Biosynthesis: 1, 1
- Vitamin B6 metabolism: 1, 1
- Pyridoxine Metabolism: 1, 1
- Nucleotides: 1, 2
- Secondary transporters: 1, 1
- Glycogen and sucrose metabolism: 1, 1
- Oxidoreduction of electron transfer metabolites: 1, 1
- Lipopolysaccharide biosynthesis: 1, 1
- Cofactor and Prosthetic Group Metabolism: 1, 4
- Tryptophan metabolism: 1, 4
- Aminosugar metabolism: 1, 1

Biomass reaction Biomass reaction: 0.000215957 10-Formyltetrahydrofolate + 0.497466 L-Alanine + 0.000215957 S-Adenosyl-L-methionine + 0.286451 L-Arginine + 0.233442 L-Asparagine + 0.233442 L-Aspartate + 52.4155 ATP + 0.00504062 Calcium + 0.00504062 Chloride + 0.000557809 Coenzyme A + 9.68419e-05 Co2+ + 0.129292 CTP + 0.000686609 Cu2+ + 0.0886878 L-Cysteine + 0.0253397 DATP + 0.0261638 DCTP + 0.0261638 DGTP + 0.0253397 DTTP + 0.000215957 Flavin adenine dinucleotide oxidized + 0.00650293 Fe2+ + 0.00756142 Fe3+ + 0.254849 L-Glutamine + 0.254849 L-Glutamate + 0.59329 Glycine + 0.208303 GTP + 47.0666 H2O + 0.0917461 L-Histidine + 0.281354 L-Isoleucine + 0.189029 Potassium + 0.436303 L-Leucine + 0.332324 L-Lysine + 0.148832 L-Methionine + 0.00840103 Magnesium + 0.000215957 5,10-Methylenetetrahydrofolate + 0.000669178 Mn2+ + 9.68419e-05 Menaquinol 8 + 0.00177318 Nicotinamide adenine dinucleotide + 0.000432883 Nicotinamide adenine dinucleotide phosphate + 0.179414 L-Phenylalanine + 0.214074 L-Proline + 0.000215957 Pyridoxal 5'-phosphate + 0.000215957 Riboflavin + 0.208977 L-Serine + 0.004201 Sulfate + 0.000215957 5,6,7,8-Tetrahydrofolate + 0.000215957 Thiamine diphosphate + 0.245675 L-Threonine + 0.0550478 L-Tryptophan + 0.133541 L-Tyrosine + 0.0968419 Undecaprenyl-diphospho-N-acetylmuramoyl-(N-acetylglucosamine)-L-ala-D-glu-meso-2,6-diaminopimeloyl-D-ala-D-ala + 0.139553 UTP + 0.409798 L-Valine + 0.000330231 Zinc => 52.2462 ADP + 52.2462 H+ + 52.242 Phosphate + 0.749462 Diphosphate